Organism: Hordeum vulgare
Source: MapMan bin assignment (PLAZA 5.0)

Genes assigned to this bin (3):
- Horvu_MOREX_3H01G645600
- Horvu_MOREX_5H01G549400
- Horvu_MOREX_3H01G551800

MapMan bin: Cell cycle organisation > organellar DNA replication > genome stability maintenance > recombinase (RecA)
Identifier: 13.5.8.1
Parent bin: Cell cycle organisation > organellar DNA replication > genome stability maintenance
